Pathway: Aminoacyl-tRNA biosynthesis - Watersipora subatra (red ripple bryozoan)
KEGG pathway wsb00970
Organism: Watersipora subatra (red ripple bryozoan) (Eukaryotes > Animals > other Protostomes > Bryozoa)
Projected from a reference pathway through KEGG orthologs, so not all of it need apply to this organism.
Only part of this genome's gene assignments is listed here.
Class: Genetic Information Processing > Translation

## Genes
Trnak-cuu (137388987): tRNA-Lys [K14219]
Trnar-ucu (137389445): tRNA-Arg [K14219]
Trnar-acg (137403113): tRNA-Arg [K14219]
Trnah-aug (137403137): tRNA-His [K14219]
Trnar-ucg (137403174): tRNA-Arg [K14219]
Trnah-aug (137403175): tRNA-His [K14219]
Trnar-ucg (137403182): tRNA-Arg [K14219]
Trnaq-uug (137403189): tRNA-Gln [K14219]
Trnaq-uug (137403191): tRNA-Gln [K14219]
Trnaq-uug (137403202): tRNA-Gln [K14219]
Trnar-acg (137403214): tRNA-Arg [K14219]
Trnaq-cug (137386657): tRNA Gln [K14223]
Trnaq-uug (137395391): tRNA Gln [K14223]
Trnaq-cug (137395392): tRNA Gln [K14223]
Trnaq-cug (137395393): tRNA Gln [K14223]
Trnaq-uug (137395394): tRNA Gln [K14223]
Trnaq-uug (137395395): tRNA Gln [K14223]
Trnaq-cug (137395396): tRNA Gln [K14223]
Trnaq-cug (137395397): tRNA Gln [K14223]
Trnaq-cug (137395398): tRNA Gln [K14223]
Trnaq-cug (137395400): tRNA Gln [K14223]
Trnaq-uug (137395401): tRNA Gln [K14223]
Trnaq-cug (137395402): tRNA Gln [K14223]
Trnaq-uug (137395403): tRNA Gln [K14223]
Trnaq-uug (137395404): tRNA Gln [K14223]
Trnaq-uug (137395405): tRNA Gln [K14223]
Trnaq-cug (137395406): tRNA Gln [K14223]
Trnaq-cug (137395408): tRNA Gln [K14223]
Trnaq-uug (137395409): tRNA Gln [K14223]
Trnaq-uug (137395410): tRNA Gln [K14223]
Trnaq-cug (137395412): tRNA Gln [K14223]
Trnaq-cug (137395413): tRNA Gln [K14223]
Trnaq-cug (137395414): tRNA Gln [K14223]
Trnaq-cug (137395415): tRNA Gln [K14223]
Trnaq-cug (137395416): tRNA Gln [K14223]
Trnaq-cug (137395417): tRNA Gln [K14223]
Trnaq-uug (137395418): tRNA Gln [K14223]
Trnaq-cug (137395419): tRNA Gln [K14223]
Trnaq-uug (137395420): tRNA Gln [K14223]
Trnaq-uug (137395421): tRNA Gln [K14223]
Trnaq-cug (137395424): tRNA Gln [K14223]
Trnaq-uug (137395425): tRNA Gln [K14223]
Trnaq-cug (137395426): tRNA Gln [K14223]
Trnaq-cug (137395427): tRNA Gln [K14223]
Trnaq-cug (137395428): tRNA Gln [K14223]
Trnaq-uug (137395429): tRNA Gln [K14223]
Trnaq-cug (137395430): tRNA Gln [K14223]
Trnaq-uug (137395431): tRNA Gln [K14223]
Trnaq-cug (137395432): tRNA Gln [K14223]
Trnaq-cug (137395433): tRNA Gln [K14223]
Trnaq-cug (137395435): tRNA Gln [K14223]
Trnaq-cug (137395436): tRNA Gln [K14223]
Trnaq-cug (137395437): tRNA Gln [K14223]
Trnaq-cug (137395438): tRNA Gln [K14223]
Trnaq-uug (137395440): tRNA Gln [K14223]
Trnaq-uug (137395441): tRNA Gln [K14223]
Trnaq-uug (137395442): tRNA Gln [K14223]
Trnaq-uug (137395443): tRNA Gln [K14223]
Trnaq-cug (137395444): tRNA Gln [K14223]
Trnaq-cug (137395445): tRNA Gln [K14223]
Trnaq-cug (137395447): tRNA Gln [K14223]
Trnaq-cug (137395448): tRNA Gln [K14223]
Trnaq-uug (137395449): tRNA Gln [K14223]
Trnaq-cug (137395450): tRNA Gln [K14223]
Trnaq-uug (137395451): tRNA Gln [K14223]
Trnaq-uug (137395452): tRNA Gln [K14223]
Trnaq-uug (137395453): tRNA Gln [K14223]
Trnaq-cug (137395454): tRNA Gln [K14223]
Trnaq-uug (137395456): tRNA Gln [K14223]
Trnaq-cug (137395457): tRNA Gln [K14223]
Trnaq-cug (137395459): tRNA Gln [K14223]
Trnaq-cug (137395460): tRNA Gln [K14223]
Trnaq-uug (137395461): tRNA Gln [K14223]
Trnaq-cug (137395462): tRNA Gln [K14223]
Trnaq-uug (137395463): tRNA Gln [K14223]
Trnaq-uug (137395464): tRNA Gln [K14223]
Trnaq-uug (137395465): tRNA Gln [K14223]
Trnaq-cug (137395466): tRNA Gln [K14223]
Trnaq-cug (137395467): tRNA Gln [K14223]
Trnaq-uug (137395468): tRNA Gln [K14223]
Trnaq-cug (137395470): tRNA Gln [K14223]
Trnaq-cug (137395471): tRNA Gln [K14223]
Trnaq-cug (137395472): tRNA Gln [K14223]
Trnaq-cug (137395473): tRNA Gln [K14223]
Trnaq-uug (137395474): tRNA Gln [K14223]
Trnaq-cug (137395475): tRNA Gln [K14223]
Trnaq-uug (137395476): tRNA Gln [K14223]
Trnaq-cug (137395499): tRNA Gln [K14223]
Trnaq-cug (137395536): tRNA Gln [K14223]
Trnaq-cug (137395870): tRNA Gln [K14223]
Trnaq-uug (137401279): tRNA Gln [K14223]
Trnaq-uug (137401327): tRNA Gln [K14223]
Trnah-gug (137389485): tRNA His [K14226]
Trnah-gug (137395323): tRNA His [K14226]
Trnah-gug (137395324): tRNA His [K14226]
Trnah-gug (137395325): tRNA His [K14226]
Trnah-gug (137395326): tRNA His [K14226]
Trnar-gcg (137395327): tRNA His [K14226]
Trnah-gug (137395328): tRNA His [K14226]
Trnah-gug (137395330): tRNA His [K14226]
Trnah-gug (137395331): tRNA His [K14226]
Trnah-gug (137395332): tRNA His [K14226]
Trnah-gug (137395333): tRNA His [K14226]
Trnah-gug (137395335): tRNA His [K14226]
Trnar-gcg (137395336): tRNA His [K14226]
Trnah-gug (137395337): tRNA His [K14226]
Trnah-gug (137395338): tRNA His [K14226]
Trnah-gug (137395339): tRNA His [K14226]
Trnah-gug (137395340): tRNA His [K14226]
Trnah-gug (137395342): tRNA His [K14226]
Trnah-gug (137395343): tRNA His [K14226]
Trnah-gug (137395344): tRNA His [K14226]
Trnah-gug (137395345): tRNA His [K14226]
Trnah-gug (137395346): tRNA His [K14226]
Trnah-gug (137395347): tRNA His [K14226]
Trnah-gug (137395348): tRNA His [K14226]
Trnah-gug (137395349): tRNA His [K14226]
Trnah-gug (137395351): tRNA His [K14226]
Trnah-gug (137395352): tRNA His [K14226]
Trnah-gug (137395354): tRNA His [K14226]
Trnah-gug (137395355): tRNA His [K14226]
Trnar-gcg (137395356): tRNA His [K14226]
Trnah-gug (137395357): tRNA His [K14226]
Trnah-gug (137395358): tRNA His [K14226]
Trnah-gug (137395359): tRNA His [K14226]
Trnah-gug (137395360): tRNA His [K14226]
Trnah-gug (137395361): tRNA His [K14226]
Trnah-gug (137395362): tRNA His [K14226]
Trnah-gug (137395363): tRNA His [K14226]
Trnah-gug (137395365): tRNA His [K14226]
Trnah-gug (137395366): tRNA His [K14226]
Trnah-gug (137395367): tRNA His [K14226]
Trnah-gug (137395368): tRNA His [K14226]
Trnah-gug (137395369): tRNA His [K14226]
Trnah-gug (137395373): tRNA His [K14226]
Trnah-gug (137395374): tRNA His [K14226]
Trnah-gug (137395377): tRNA His [K14226]
Trnah-gug (137395378): tRNA His [K14226]
Trnah-gug (137395380): tRNA His [K14226]
Trnah-gug (137395381): tRNA His [K14226]
Trnah-gug (137395389): tRNA His [K14226]
Trnaq-cug (137396070): tRNA His [K14226]
Trnah-gug (137396072): tRNA His [K14226]
Trnah-gug (137396073): tRNA His [K14226]
Trnah-gug (137396074): tRNA His [K14226]
Trnah-gug (137396075): tRNA His [K14226]
Trnah-gug (137396076): tRNA His [K14226]
Trnah-gug (137396077): tRNA His [K14226]
Trnah-gug (137396078): tRNA His [K14226]
Trnah-gug (137396079): tRNA His [K14226]
Trnah-gug (137396080): tRNA His [K14226]
Trnah-gug (137396081): tRNA His [K14226]
Trnah-gug (137396083): tRNA His [K14226]
Trnah-gug (137396085): tRNA His [K14226]
Trnah-gug (137396086): tRNA His [K14226]
Trnah-gug (137396087): tRNA His [K14226]
Trnah-gug (137396088): tRNA His [K14226]
Trnah-gug (137396089): tRNA His [K14226]
Trnar-gcg (137396090): tRNA His [K14226]
Trnah-gug (137396091): tRNA His [K14226]
Trnah-gug (137396092): tRNA His [K14226]
Trnah-gug (137396093): tRNA His [K14226]
Trnah-gug (137396095): tRNA His [K14226]
Trnah-gug (137396096): tRNA His [K14226]
Trnah-gug (137396097): tRNA His [K14226]
Trnah-gug (137396098): tRNA His [K14226]
Trnah-gug (137396099): tRNA His [K14226]
Trnah-gug (137396101): tRNA His [K14226]
Trnar-gcg (137396102): tRNA His [K14226]
Trnah-gug (137396103): tRNA His [K14226]
Trnah-gug (137396104): tRNA His [K14226]
Trnah-gug (137396105): tRNA His [K14226]
Trnah-gug (137396107): tRNA His [K14226]
Trnah-gug (137396108): tRNA His [K14226]
Trnah-gug (137396109): tRNA His [K14226]
Trnar-gcg (137396110): tRNA His [K14226]
Trnah-gug (137396111): tRNA His [K14226]
Trnah-gug (137396112): tRNA His [K14226]
Trnah-gug (137396113): tRNA His [K14226]
Trnah-gug (137396114): tRNA His [K14226]
Trnah-gug (137396115): tRNA His [K14226]
Trnah-gug (137396117): tRNA His [K14226]
Trnah-gug (137396119): tRNA His [K14226]
Trnah-gug (137396120): tRNA His [K14226]
Trnah-gug (137396121): tRNA His [K14226]
Trnah-gug (137396122): tRNA His [K14226]
Trnah-gug (137396123): tRNA His [K14226]
Trnah-gug (137405535): tRNA His [K14226]
Trnaw-cca (137386658): tRNA Trp [K14235]
Trnaw-cca (137386659): tRNA Trp [K14235]
Trnaw-cca (137386660): tRNA Trp [K14235]
Trnaw-cca (137399034): tRNA Trp [K14235]
Trnaw-cca (137399035): tRNA Trp [K14235]
Trnaw-cca (137399036): tRNA Trp [K14235]
Trnaw-cca (137399037): tRNA Trp [K14235]
Trnaw-cca (137399039): tRNA Trp [K14235]
Trnaw-cca (137399040): tRNA Trp [K14235]
Trnaw-cca (137399041): tRNA Trp [K14235]
Trnaw-cca (137399042): tRNA Trp [K14235]
Trnaw-cca (137399043): tRNA Trp [K14235]
Trnaw-cca (137399044): tRNA Trp [K14235]
Trnaw-cca (137399045): tRNA Trp [K14235]
Trnaw-cca (137399046): tRNA Trp [K14235]
Trnaw-cca (137399047): tRNA Trp [K14235]
Trnaw-cca (137399048): tRNA Trp [K14235]
Trnaw-cca (137399049): tRNA Trp [K14235]
Trnaw-cca (137399050): tRNA Trp [K14235]
Trnaw-cca (137399051): tRNA Trp [K14235]
Trnaw-cca (137399052): tRNA Trp [K14235]
Trnaw-cca (137399053): tRNA Trp [K14235]
Trnaw-cca (137399054): tRNA Trp [K14235]
Trnaw-cca (137399055): tRNA Trp [K14235]
Trnaw-cca (137399056): tRNA Trp [K14235]
Trnaw-cca (137399057): tRNA Trp [K14235]
Trnaw-cca (137399058): tRNA Trp [K14235]
Trnaw-cca (137399059): tRNA Trp [K14235]
Trnaw-cca (137399060): tRNA Trp [K14235]
Trnaw-cca (137399061): tRNA Trp [K14235]
Trnaw-cca (137399062): tRNA Trp [K14235]
Trnaw-cca (137399063): tRNA Trp [K14235]
Trnaw-cca (137399065): tRNA Trp [K14235]
Trnaw-cca (137399066): tRNA Trp [K14235]
Trnaw-cca (137399067): tRNA Trp [K14235]
Trnaw-cca (137399068): tRNA Trp [K14235]
Trnaw-cca (137399074): tRNA Trp [K14235]
Trnaw-cca (137399085): tRNA Trp [K14235]
Trnaw-cca (137399096): tRNA Trp [K14235]
Trnaw-cca (137399099): tRNA Trp [K14235]
Trnaw-cca (137399103): tRNA Trp [K14235]
Trnaw-cca (137399108): tRNA Trp [K14235]
Trnaw-cca (137399120): tRNA Trp [K14235]
Trnaw-cca (137399131): tRNA Trp [K14235]
Trnaw-cca (137399142): tRNA Trp [K14235]
Trnaw-cca (137399152): tRNA Trp [K14235]
Trnaw-cca (137399154): tRNA Trp [K14235]
Trnaw-cca (137399155): tRNA Trp [K14235]
Trnaw-cca (137399156): tRNA Trp [K14235]
Trnaw-cca (137399157): tRNA Trp [K14235]
Trnaw-cca (137399158): tRNA Trp [K14235]
Trnaw-cca (137399160): tRNA Trp [K14235]
Trnaw-cca (137399161): tRNA Trp [K14235]
Trnaw-cca (137399162): tRNA Trp [K14235]
Trnaw-cca (137399163): tRNA Trp [K14235]
Trnaw-cca (137399165): tRNA Trp [K14235]
Trnaw-cca (137399166): tRNA Trp [K14235]
Trnaw-cca (137399167): tRNA Trp [K14235]
Trnaw-cca (137399168): tRNA Trp [K14235]
Trnaw-cca (137399169): tRNA Trp [K14235]
Trnaw-cca (137399171): tRNA Trp [K14235]
Trnaw-cca (137399172): tRNA Trp [K14235]
Trnaw-cca (137399173): tRNA Trp [K14235]
Trnaw-cca (137399174): tRNA Trp [K14235]
Trnaw-cca (137399175): tRNA Trp [K14235]
Trnaw-cca (137399177): tRNA Trp [K14235]
Trnaw-cca (137399178): tRNA Trp [K14235]
Trnaw-cca (137399179): tRNA Trp [K14235]
Trnaw-cca (137399180): tRNA Trp [K14235]
Trnaw-cca (137399181): tRNA Trp [K14235]
Trnaw-cca (137399182): tRNA Trp [K14235]
Trnaw-cca (137399183): tRNA Trp [K14235]
Trnaw-cca (137399184): tRNA Trp [K14235]
Trnaw-cca (137399185): tRNA Trp [K14235]
Trnaw-cca (137399187): tRNA Trp [K14235]
Trnaw-cca (137399188): tRNA Trp [K14235]
Trnaw-cca (137399189): tRNA Trp [K14235]
Trnaw-cca (137399190): tRNA Trp [K14235]
Trnaw-cca (137399191): tRNA Trp [K14235]
Trnaw-cca (137399192): tRNA Trp [K14235]
Trnaw-cca (137399193): tRNA Trp [K14235]
Trnaw-cca (137403496): tRNA Trp [K14235]
Trnaw-cca (137410010): tRNA Trp [K14235]
Trnaw-cca (137410011): tRNA Trp [K14235]
Trnaw-cca (137410012): tRNA Trp [K14235]
Trnaw-cca (137410013): tRNA Trp [K14235]
Trnaw-cca (137410014): tRNA Trp [K14235]
Trnaw-cca (137410015): tRNA Trp [K14235]
Trnaw-cca (137410016): tRNA Trp [K14235]
Trnaw-cca (137410017): tRNA Trp [K14235]
Trnaw-cca (137410018): tRNA Trp [K14235]
Trnaw-cca (137410019): tRNA Trp [K14235]
Trnaw-cca (137410020): tRNA Trp [K14235]
Trnaw-cca (137410022): tRNA Trp [K14235]
Trnaw-cca (137410023): tRNA Trp [K14235]
Trnaw-cca (137410024): tRNA Trp [K14235]
Trnaw-cca (137410025): tRNA Trp [K14235]
Trnaw-cca (137410026): tRNA Trp [K14235]
Trnaw-cca (137410027): tRNA Trp [K14235]
Trnastop-uca (137395626): tRNA Sec [K14238]
Trnastop-uca (137397903): tRNA Sec [K14238]
Trnastop-uca (137397904): tRNA Sec [K14238]
